Pathway: Lipoic acid metabolism - Nitratireductor mangrovi
KEGG pathway niy00785
Organism: Nitratireductor mangrovi (Prokaryotes > Bacteria > Alphaproteobacteria > Nitratireductor)
Derived from the reference map by orthology, which does not show that the pathway is active here.
Class: Metabolism > Metabolism of cofactors and vitamins

Pyruvate oxidation, pyruvate => acetyl-CoA (module M00307, complete in this genome)
1. Pyruvate + Thiamin diphosphate => 2-(alpha-Hydroxyethyl)thiamine diphosphate. Pyruvate + Thiamin diphosphate <=> 2-(alpha-Hydroxyethyl)thiamine diphosphate + CO2 (R00014, EC 1.2.4.1). Catalysed by pyruvate dehydrogenase E1 component subunit alpha: pdhA (FQ775_19860); pyruvate dehydrogenase E1 component subunit beta: FQ775_19855.
2. 2-(alpha-Hydroxyethyl)thiamine diphosphate + Enzyme N6-(lipoyl)lysine <=> [Dihydrolipoyllysine-residue acetyltransferase] S-acetyldihydrolipoyllysine + Thiamin diphosphate (R03270, EC 1.2.4.1). Catalysed by pyruvate dehydrogenase E1 component subunit alpha: pdhA; pyruvate dehydrogenase E1 component subunit beta: FQ775_19855.
3. [Dihydrolipoyllysine-residue acetyltransferase] S-acetyldihydrolipoyllysine => Acetyl-CoA + Enzyme N6-(dihydrolipoyl)lysine. Acetyl-CoA + Enzyme N6-(dihydrolipoyl)lysine <=> CoA + [Dihydrolipoyllysine-residue acetyltransferase] S-acetyldihydrolipoyllysine (R02569, EC 2.3.1.12). Catalysed by pyruvate dehydrogenase E2 component (dihydrolipoyllysine-residue acetyltransferase): FQ775_19845.
* Alternative to steps 1-3: Pyruvate => Acetyl-CoA. Pyruvate + CoA + NAD+ <=> Acetyl-CoA + CO2 + NADH + H+ (R00209, EC 1.2.1.104). Catalysed by pyruvate dehydrogenase E1 component subunit alpha: pdhA; pyruvate dehydrogenase E1 component subunit beta: FQ775_19855; dihydrolipoyl dehydrogenase: lpdA (FQ775_00905), FQ775_15595, lpdA (FQ775_19835); pyruvate dehydrogenase E2 component (dihydrolipoyllysine-residue acetyltransferase): FQ775_19845.
4. Enzyme N6-(dihydrolipoyl)lysine <=> Enzyme N6-(lipoyl)lysine. Enzyme N6-(dihydrolipoyl)lysine + NAD+ <=> Enzyme N6-(lipoyl)lysine + NADH + H+ (R07618, EC 1.8.1.4). Catalysed by dihydrolipoyl dehydrogenase: lpdA, FQ775_15595.

Lipoic acid biosynthesis, plants and bacteria, octanoyl-ACP => dihydrolipoyl-E2/H (module M00881, complete in this genome)
1. Octanoyl-[acp] => [Lipoyl-carrier protein E2]-N6-octanoyl-L-lysine. Octanoyl-[acp] + Lipoyl-carrier protein E2 <=> [Lipoyl-carrier protein E2]-N6-octanoyl-L-lysine + Acyl-carrier protein (R12427, EC 2.3.1.181). Catalysed by lipoyl(octanoyl) transferase: lipB (FQ775_22140).
2. [Lipoyl-carrier protein E2]-N6-octanoyl-L-lysine => Enzyme N6-(dihydrolipoyl)lysine. [Lipoyl-carrier protein E2]-N6-octanoyl-L-lysine + [Fe-S] cluster scaffold protein carrying a [4Fe-4S]2+ cluster + 2 S-Adenosyl-L-methionine + 2 Reduced [2Fe-2S] ferredoxin + 8 H+ <=> Enzyme N6-(dihydrolipoyl)lysine + [Fe-S] cluster scaffold protein + 2 Hydrogen sulfide + 4 Fe2+ + 2 L-Methionine + 2 5'-Deoxyadenosine + 2 Oxidized [2Fe-2S] ferredoxin (R12423, EC 2.8.1.8). Catalysed by lipoyl synthase: lipA (FQ775_19830).
3. From the substrate of step 1: Octanoyl-[acp] => [Glycine cleavage system H]-N6-octanoyl-L-lysine. Octanoyl-[acp] + Glycine cleavage system H <=> [Glycine cleavage system H]-N6-octanoyl-L-lysine + Acyl-carrier protein (R12428, EC 2.3.1.181). Catalysed by lipoyl(octanoyl) transferase: lipB.
4. [Glycine cleavage system H]-N6-octanoyl-L-lysine => Dihydrolipoylprotein. [Glycine cleavage system H]-N6-octanoyl-L-lysine + [Fe-S] cluster scaffold protein carrying a [4Fe-4S]2+ cluster + 2 S-Adenosyl-L-methionine + 2 Reduced [2Fe-2S] ferredoxin + 8 H+ <=> Dihydrolipoylprotein + [Fe-S] cluster scaffold protein + 2 Hydrogen sulfide + 4 Fe2+ + 2 L-Methionine + 2 5'-Deoxyadenosine + 2 Oxidized [2Fe-2S] ferredoxin (R12424, EC 2.8.1.8). Catalysed by lipoyl synthase: lipA.

Glycine cleavage system (module M00621, complete in this genome)
1. Glycine + Lipoylprotein <=> [Protein]-S8-aminomethyldihydrolipoyllysine + CO2 (R03425, EC 1.4.4.2). Catalysed by glycine cleavage system P protein (glycine dehydrogenase): gcvP (FQ775_23350).
2. [Protein]-S8-aminomethyldihydrolipoyllysine + Tetrahydrofolate <=> Dihydrolipoylprotein + 5,10-Methylenetetrahydrofolate + Ammonia (R04125, EC 2.1.2.10). Catalysed by glycine cleavage system T protein (aminomethyltransferase): gcvT (FQ775_23360).
3. Dihydrolipoylprotein <=> Lipoylprotein. Dihydrolipoylprotein + NAD+ <=> Lipoylprotein + NADH + H+ (R03815, EC 1.8.1.4). Catalysed by dihydrolipoyl dehydrogenase: lpdA, FQ775_15595.
4. From the substrate of step 2: Glycine + Tetrahydrofolate => Ammonia + 5,10-Methylenetetrahydrofolate. Glycine + Tetrahydrofolate + NAD+ <=> 5,10-Methylenetetrahydrofolate + Ammonia + CO2 + NADH + H+ (R01221, EC 1.4.1.27). Catalysed by glycine cleavage system P protein (glycine dehydrogenase): gcvP; dihydrolipoyl dehydrogenase: lpdA, FQ775_15595; glycine cleavage system T protein (aminomethyltransferase): gcvT; glycine cleavage system H protein: gcvH (FQ775_23355).

Further reactions
* Links Enzyme N6-(dihydrolipoyl)lysine + 2-Methylpropanoyl-CoA and [Dihydrolipoyllysine-residue (2-methylpropanoyl)transferase] S-(2-methylpropanoyl)dihydrolipoyllysine. 2-Methylpropanoyl-CoA + Enzyme N6-(dihydrolipoyl)lysine <=> CoA + [Dihydrolipoyllysine-residue (2-methylpropanoyl)transferase] S-(2-methylpropanoyl)dihydrolipoyllysine (R02662, EC 2.3.1.168). Catalysed by 2-oxoisovalerate dehydrogenase E2 component (dihydrolipoyl transacylase): FQ775_00900.
* Links Enzyme N6-(dihydrolipoyl)lysine + (S)-2-Methylbutanoyl-CoA and [Dihydrolipoyllysine-residue (2-methylpropanoyl)transferase] S-(2-methylbutanoyl)dihydrolipoyllysine. (S)-2-Methylbutanoyl-CoA + Enzyme N6-(dihydrolipoyl)lysine <=> CoA + [Dihydrolipoyllysine-residue (2-methylpropanoyl)transferase] S-(2-methylbutanoyl)dihydrolipoyllysine (R03174, EC 2.3.1.168). Catalysed by 2-oxoisovalerate dehydrogenase E2 component (dihydrolipoyl transacylase): FQ775_00900.
* Links Enzyme N6-(dihydrolipoyl)lysine + 3-Methylbutanoyl-CoA and [Dihydrolipoyllysine-residue (2-methylpropanoyl)transferase] S-(3-methylbutanoyl)dihydrolipoyllysine. 3-Methylbutanoyl-CoA + Enzyme N6-(dihydrolipoyl)lysine <=> CoA + [Dihydrolipoyllysine-residue (2-methylpropanoyl)transferase] S-(3-methylbutanoyl)dihydrolipoyllysine (R04097, EC 2.3.1.168). Catalysed by 2-oxoisovalerate dehydrogenase E2 component (dihydrolipoyl transacylase): FQ775_00900.
* 2-Oxoglutarate + Thiamin diphosphate => 3-Carboxy-1-hydroxypropyl-ThPP. 2-Oxoglutarate + Thiamin diphosphate <=> 3-Carboxy-1-hydroxypropyl-ThPP + CO2 (R00621, EC 1.2.4.2). Catalysed by 2-oxoglutarate dehydrogenase E1 component: FQ775_15630.
* 3-Carboxy-1-hydroxypropyl-ThPP + Enzyme N6-(lipoyl)lysine <=> [Dihydrolipoyllysine-residue succinyltransferase] S-succinyldihydrolipoyllysine + Thiamin diphosphate (R03316, EC 1.2.4.2). Catalysed by 2-oxoglutarate dehydrogenase E1 component: FQ775_15630.
* Links Thiamin diphosphate + 3-Methyl-2-oxobutanoic acid and 2-Methyl-1-hydroxypropyl-ThPP. 3-Methyl-2-oxobutanoic acid + Thiamin diphosphate <=> 2-Methyl-1-hydroxypropyl-ThPP + CO2 (R07599, EC 1.2.4.4). Catalysed by 2-oxoisovalerate dehydrogenase E1 component subunit alpha: FQ775_00890; 2-oxoisovalerate dehydrogenase E1 component subunit beta: FQ775_00895.
* Links 2-Methyl-1-hydroxypropyl-ThPP + Enzyme N6-(lipoyl)lysine and Thiamin diphosphate + [Dihydrolipoyllysine-residue (2-methylpropanoyl)transferase] S-(2-methylpropanoyl)dihydrolipoyllysine. 2-Methyl-1-hydroxypropyl-ThPP + Enzyme N6-(lipoyl)lysine <=> [Dihydrolipoyllysine-residue (2-methylpropanoyl)transferase] S-(2-methylpropanoyl)dihydrolipoyllysine + Thiamin diphosphate (R07600, EC 1.2.4.4). Catalysed by 2-oxoisovalerate dehydrogenase E1 component subunit alpha: FQ775_00890; 2-oxoisovalerate dehydrogenase E1 component subunit beta: FQ775_00895.
* Links Thiamin diphosphate + 4-Methyl-2-oxopentanoate and 3-Methyl-1-hydroxybutyl-ThPP. 4-Methyl-2-oxopentanoate + Thiamin diphosphate <=> 3-Methyl-1-hydroxybutyl-ThPP + CO2 (R07601, EC 1.2.4.4). Catalysed by 2-oxoisovalerate dehydrogenase E1 component subunit alpha: FQ775_00890; 2-oxoisovalerate dehydrogenase E1 component subunit beta: FQ775_00895.
* Links 3-Methyl-1-hydroxybutyl-ThPP + Enzyme N6-(lipoyl)lysine and Thiamin diphosphate + [Dihydrolipoyllysine-residue (2-methylpropanoyl)transferase] S-(3-methylbutanoyl)dihydrolipoyllysine. 3-Methyl-1-hydroxybutyl-ThPP + Enzyme N6-(lipoyl)lysine <=> [Dihydrolipoyllysine-residue (2-methylpropanoyl)transferase] S-(3-methylbutanoyl)dihydrolipoyllysine + Thiamin diphosphate (R07602, EC 1.2.4.4). Catalysed by 2-oxoisovalerate dehydrogenase E1 component subunit alpha: FQ775_00890; 2-oxoisovalerate dehydrogenase E1 component subunit beta: FQ775_00895.
* Links Thiamin diphosphate + (S)-3-Methyl-2-oxopentanoic acid and 2-Methyl-1-hydroxybutyl-ThPP. (S)-3-Methyl-2-oxopentanoic acid + Thiamin diphosphate <=> 2-Methyl-1-hydroxybutyl-ThPP + CO2 (R07603, EC 1.2.4.4). Catalysed by 2-oxoisovalerate dehydrogenase E1 component subunit alpha: FQ775_00890; 2-oxoisovalerate dehydrogenase E1 component subunit beta: FQ775_00895.
* Links 2-Methyl-1-hydroxybutyl-ThPP + Enzyme N6-(lipoyl)lysine and Thiamin diphosphate + [Dihydrolipoyllysine-residue (2-methylpropanoyl)transferase] S-(2-methylbutanoyl)dihydrolipoyllysine. 2-Methyl-1-hydroxybutyl-ThPP + Enzyme N6-(lipoyl)lysine <=> [Dihydrolipoyllysine-residue (2-methylpropanoyl)transferase] S-(2-methylbutanoyl)dihydrolipoyllysine + Thiamin diphosphate (R07604, EC 1.2.4.4). Catalysed by 2-oxoisovalerate dehydrogenase E1 component subunit alpha: FQ775_00890; 2-oxoisovalerate dehydrogenase E1 component subunit beta: FQ775_00895.
* [Dihydrolipoyllysine-residue succinyltransferase] S-glutaryldihydrolipoyllysine => Enzyme N6-(dihydrolipoyl)lysine + Glutaryl-CoA. Glutaryl-CoA + Enzyme N6-(dihydrolipoyl)lysine <=> CoA + [Dihydrolipoyllysine-residue succinyltransferase] S-glutaryldihydrolipoyllysine (R02571, EC 2.3.1.61). Catalysed by 2-oxoglutarate dehydrogenase E2 component (dihydrolipoamide succinyltransferase): odhB (FQ775_15625).
* [Dihydrolipoyllysine-residue succinyltransferase] S-succinyldihydrolipoyllysine => Succinyl-CoA + Enzyme N6-(dihydrolipoyl)lysine. Succinyl-CoA + Enzyme N6-(dihydrolipoyl)lysine <=> CoA + [Dihydrolipoyllysine-residue succinyltransferase] S-succinyldihydrolipoyllysine (R02570, EC 2.3.1.61). Catalysed by 2-oxoglutarate dehydrogenase E2 component (dihydrolipoamide succinyltransferase): odhB.

Modules complete in this genome
* Glycine cleavage system (M00621)
* Pyruvate oxidation, pyruvate => acetyl-CoA (M00307)
* Lipoic acid biosynthesis, plants and bacteria, octanoyl-ACP => dihydrolipoyl-E2/H (M00881)
